# Protein modification > phosphorylation > protein kinase (NAK)

Organism: Malus domestica
Source: MapMan bin assignment (PLAZA 5.0)

Genes assigned to this bin (3):
- MD06G1207400
- MD14G1217900
- MD14G1085800

Identifier: 18.4.13
Parent bin: Protein modification > phosphorylation
